One subsystem of EMBL GEMs Methylacidiphilum kamchatkense Kam1, a genome-scale metabolic model of Methylacidiphilum kamchatkense Kam1: 6 reactions and 4 genes.
The model file names no subsystems; reactions are grouped by the subsystem or pathway that their identifiers have in BiGG, VMH, KEGG or MetaCyc, so a group may be only a fragment of its pathway.

- Acetate + ATP <-> Acetyl phosphate + ADP in the cytosol. Acetate kinase (EC 2.7.2.15), encoded by WP_039720936.1.
- CoA + 2 Flavodoxin semi oxidized + Pyruvate -> Acetyl-CoA + CO2 + 2 Flavodoxin reduced + H+ in the cytosol. Pyruvate synthase, encoded by WP_039721448.1.
- H+ + H2O + 1.5 O2 + Phosphate + Pyruvate -> Acetyl phosphate + CO2 + 2 Hydrogen peroxide in the cytosol. Pyruvate Oxidase (2), no gene assigned.
- H+ + Pyruvate -> Acetaldehyde + CO2 in the cytosol. Pyruvate decarboxylase (EC 4.1.1.1), encoded by WP_039720832.1.
- Acetaldehyde + H+ + NADH -> Ethanol + NAD+ in the cytosol. Alcohol dehydrogenase  reverse rxn  acetaldehyde   ethanol (EC 1.1.1.71), encoded by WP_039720920.1.
- Ethanol + NAD+ <-> Acetaldehyde + H+ + NADH in the cytosol. Alcohol dehydrogenase (ethanol) (EC 1.1.1.71), encoded by WP_039720920.1.

Subsystem: Pyruvate metabolism